Protein homeostasis > protein quality control > ER Quality Control (ERQC) machinery > BiP chaperone system > nucleotide exchange factor (Grp170)
Brachypodium distachyon, MapMan bin assignment (PLAZA 5.0)

Identifier: 19.1.1.2.5
Parent bin: Protein homeostasis > protein quality control > ER Quality Control (ERQC) machinery > BiP chaperone system

Genes assigned to this bin (1):
- LOC100830517 (heat shock 70 kDa protein 17)
